Organism: Nitrolancea hollandica Lb. Proteins placed by automatic annotation (unreviewed entries).

Sub-pathway: L-leucine from 3-methyl-2-oxobutanoate
Step 2 of 4: 3-isopropylmalate dehydratase (EC 4.2.1.33). Genes: leuC (NITHO_1480002, I4EDE8), leuD (NITHO_1480003, I4EDE9), leuD (NITHO_2710009, I4EGH4), leuC (NITHO_2710010, I4EGH5)
  (2R,3S)-3-isopropylmalate = (2S)-2-isopropylmalate [RHEA:32287]
Step 3 of 4: 3-isopropylmalate dehydrogenase (EC 1.1.1.85). Genes: leuB (NITHO_1480004, I4EDF0)
  (2R,3S)-3-isopropylmalate + NAD(+) = 4-methyl-2-oxopentanoate + CO2 + NADH [RHEA:32271]
Step 4 of 4: branched-chain-amino-acid transaminase (EC 2.6.1.42). Genes: ilvE (NITHO_1560002, I4EDL2)
  L-leucine + 2-oxoglutarate = 4-methyl-2-oxopentanoate + L-glutamate [RHEA:18321]
  L-isoleucine + 2-oxoglutarate = (S)-3-methyl-2-oxopentanoate + L-glutamate [RHEA:24801]
  L-valine + 2-oxoglutarate = 3-methyl-2-oxobutanoate + L-glutamate [RHEA:24813]
Step 4 of 4: branched-chain-amino-acid transaminase (EC 2.6.1.42). Genes: ilvE (NITHO_100010, I4EC82)
  L-isoleucine + 2-oxoglutarate = (S)-3-methyl-2-oxopentanoate + L-glutamate [RHEA:24801]
  L-leucine + 2-oxoglutarate = 4-methyl-2-oxopentanoate + L-glutamate [RHEA:18321]
  L-valine + 2-oxoglutarate = 3-methyl-2-oxobutanoate + L-glutamate [RHEA:24813]

Pathway: L-leucine biosynthesis (amino-acid biosynthesis) in Nitrolancea hollandica Lb.
